Pathway: Mitophagy - animal - Cololabis saira (Pacific saury)
KEGG pathway csai04137
Organism: Cololabis saira (Pacific saury) (Eukaryotes > Animals > Fishes > other Teleostei)
The steps and any description are KEGG's general ones. This genome's genes are matched to them by orthology.
Class: Cellular Processes > Transport and catabolism

Mitochondria act as the energy powerhouse of the cell, and are essential for eukaryotic cells to grow and function normally. However, deleterious byproducts of oxidative phosphorylation process called reactive oxidative species (ROS) lead to mitochondrial dysfunction. If the damage is too excessive to be repaired, such mitochondria are selectively recognized and targeted for degradation by a specific mode of autophagy, termed mitophagy. The loss of the mitochondrial membrane potential can induce mitophagy, involving the kinase PINK1 and the E3 ligase Parkin. PINK1 serves as the sensor for the mitochondrial depolarization and recruits Parkin, followed by ubiquitin-dependent recruitment of mitophagy receptors. There are also several PINK1/Parkin-independent mitophagy pathways, in which a group of LIR-containing receptors are required in response to different stimuli. Mitophagy contributes to the maintenance of a healthy mitochondrial network and the prevention of programmed cell death.

[Interactions and regulation (reference wiring, genes placed by orthology)]
  133463431 [AMFR] activates the complex of uba52/rps27a + mfn1b group (mfn1b, mfn2, rhot1a, rhot1b, rhot2, fkbp16, fkbp8, tomm70, 133452968 [MFN1], 133457551 [MFN2]) by ubiquitination.
  smurf1/smurf2/133444511 [SMURF] activates the complex of uba52/rps27a + mfn1b group by ubiquitination.
  traf2b/133450814 [TRAF2] activates the complex of uba52/rps27a + mfn1b group by ubiquitination.
  marchf5l/marchf5 activates the complex of uba52/rps27a + mfn1b group by ubiquitination.
  ambra1b activates pink1 and huwe1.
  pink1 activates bcl2l1/133449583 [BCL2L1] by phosphorylation.
  bcl2l1/133449583 [BCL2L1] inhibits pgam5.
  pgam5 inhibits fundc1/133424933 [FUNDC1] by dephosphorylation.
  fundc1/133424933 [FUNDC1] binds gabarapa group (gabarapa, gabarapl2, map1lc3b, map1lc3c, map1lc3cl, map1lc3a, zgc:92606).
  huwe1 activates the complex of uba52/rps27a + mfn1b group by ubiquitination.
  The complex of pink1 + tomm40 group (tomm40, si:dkey-71l1.1, 133460597 [TOM40], 133460598 [TOM40]) + tomm70 + tomm20b/tomm20a + tomm7 activates siah1, arih1 and becn1.
  The complex of pink1 + tomm40 group + tomm70 + tomm20b/tomm20a + tomm7 activates prkn by phosphorylation.
  arih1 activates the complex of uba52/rps27a + mfn1b group by ubiquitination.
  siah1 activates the complex of uba52/rps27a + mfn1b group by ubiquitination.
  prkn activates the complex of uba52/rps27a + mfn1b group by ubiquitination.
  prkn inhibits mfn2/133457551 [MFN2].
  mfn2/133457551 [MFN2] binds opa1.
  mul2/mul3/mul1 activates the complex of uba52/rps27a + mfn1b group by ubiquitination.
  tbk1 activates sqstm1, calcoco2 and optn by phosphorylation.
  calcoco2 binds gabarapa group.
  sqstm1 binds gabarapa group.
  optn binds gabarapa group.
  usp8 activates prkn.
  133424595 [USP15] inhibits mfn1b group.
  mfn1b group binds tax1bp1b/tax1bp1a, sqstm1, calcoco2, optn and nbr1b/133419695 [NBR1].
  tax1bp1b/tax1bp1a binds gabarapa group.
  nbr1b/133419695 [NBR1] binds gabarapa group.
  usp30 inhibits mfn1b group.
  csnk2a2b group (csnk2a2b, csnk2b, 133429176 [CSNK2A], 133458675 [CSNK2A], 133429432 [CSNK2B]) inhibits fundc1/133424933 [FUNDC1] by phosphorylation.
  src/133448364 [SRC] inhibits fundc1/133424933 [FUNDC1] by phosphorylation.
  ulk1b/133451572 [ULK1] activates fundc1/133424933 [FUNDC1], bnip4/zgc:73226 and bnip3la/bnip3lb by phosphorylation.
  bnip3la/bnip3lb binds gabarapa group.
  bnip4/zgc:73226 binds gabarapa group.
  eif2ak3 activates eif2s1b by phosphorylation.
  eif2s1b activates atf4b/atf4a.
  atf4b/atf4a induces expression of prkn.
  hrasa group (hrasa, kras, rras, rras2, zgc:55558, 133446132 [MRAS]) indirectly activates epas1a/hif1al/hif1aa.
  epas1a/hif1al/hif1aa induces expression of bnip4/zgc:73226 and bnip3la/bnip3lb.
  mapk8b group (mapk8b, mapk9, mapk10, mapk8a) activates jun group (jun, 133451783 [JUN], 133452308 [JUN], 133453062 [JUN]) by phosphorylation.
  e2f1 induces expression of bnip4/zgc:73226.
  rela represses expression of bnip4/zgc:73226.
  bcl2l13 binds gabarapa group.
  fkbp16/fkbp8 binds gabarapa group.
  mul2/mul3/mul1 binds gabarapa group.
  samm50l/133443652 [SAM50] binds gabarapa group.
  133451804 [PHB2]/133457671 [PHB2] binds gabarapa group.
  nlrx1 binds gabarapa group.
  mtx3/mtx2/133441194 [MTX] binds gabarapa group.
  sp1 induces expression of bnip3la/bnip3lb.
  tp53 induces expression of bnip3la/bnip3lb.
  rabgef1l/rabgef1/133450534 [RABGEF1] activates rab5ab group (rab5ab, rab5aa, rab5b, rab5c, 133418799 [RAB5C]).
  The complex of mon1bb/mon1a + ccz1 activates rab7a.
  prkn indirectly activates mitfa/133456836 [MITF], tfeb and tfe3b/tfe3a.
  fis1 activates tbc1d15/tbc1d17.
  tbc1d15/tbc1d17 activates rab7a.

[Genes]
  eif2s1b (133418577): eukaryotic translation initiation factor 2 subunit 1b [K03237]
  foxo3b (133418637): forkhead box protein O3B [K09408]
  calcoco2 (133418757): calcium-binding and coiled-coil domain-containing protein 2 [K21348]
  ccz1 (133418782): vacuolar fusion protein CCZ1 homolog [K27045]
  133418799: ras-related protein Rab-5C-like [K07889]
  rhot2 (133418880): mitochondrial Rho GTPase 2 [K07871; EC 3.6.5.-]
  mapk8b (133419376): mitogen-activated protein kinase 8 isoform X1 [K04440; EC 2.7.11.24]
  epas1a (133419632): endothelial PAS domain-containing protein 1 [K08268]
  133419695: next to BRCA1 gene 1 protein [K17987]
  becn1 (133419770): beclin-1 [K08334]
  rela (133419990): LOW QUALITY PROTEIN: transcription factor p65 [K04735]
  tp53 (133420070): cellular tumor antigen p53 [K04451]
  gabarapa (133420093): GABA(A) receptor-associated protein a [K08341]
  fis1 (133420179): mitochondrial fission 1 protein [K17969]
  smurf1 (133421361): E3 ubiquitin-protein ligase SMURF1 isoform X1 [K04678; EC 2.3.2.26]
  tbc1d17 (133421379): TBC1 domain family member 17 [K19945]
  smurf2 (133421435): E3 ubiquitin-protein ligase SMURF2 isoform X1 [K04678; EC 2.3.2.26]
  rab5c (133421642): ras-related protein Rab-5C [K07889]
  zgc:55558 (133422137): GTPase KRas [K07827]
  nbr1b (133422157): next to BRCA1 gene 1 protein isoform X1 [K17987]
  rhot1a (133422682): mitochondrial Rho GTPase 1-A isoform X1 [K07870; EC 3.6.5.-]
  atf4b (133422698): activating transcription factor 4b [K04374]
  rras (133422813): ras-related protein R-Ras [K07830]
  samm50l (133423799): sorting and assembly machinery component 50 homolog B [K07277]
  tbk1 (133423903): serine/threonine-protein kinase TBK1 isoform X1 [K05410; EC 2.7.11.10]
  optn (133423948): optineurin [K19946]
  133424595: ubiquitin carboxyl-terminal hydrolase 15-like isoform X1 [K21343; EC 3.4.19.12]
  133424933: FUN14 domain-containing protein 1 [K17986]
  133429176: casein kinase II subunit alpha [K03097; EC 2.7.11.1]
  133429432: casein kinase II subunit beta [K03115]
  tax1bp1b (133429874): tax1-binding protein 1 homolog B isoform X1 [K21347]
  zgc:92606 (133434362): gamma-aminobutyric acid receptor-associated protein-like 1 [K08341]
  rab5ab (133439379): RAB5A, member RAS oncogene family, b [K07887]
  tomm40 (133441072): mitochondrial import receptor subunit TOM40 homolog [K11518]
  133441194: metaxin [K17776]
  nlrx1 (133441443): NLR family member X1 isoform X1 [K12653]
  hif1al (133441510): hypoxia inducible factor 1 subunit alpha, like isoform X1 [K08268]
  rabgef1l (133441808): RAB guanine nucleotide exchange factor (GEF) 1, like [K20131]
  atf4a (133442511): cyclic AMP-dependent transcription factor ATF-4 isoform X1 [K04374]
  133443652: LOW QUALITY PROTEIN: sorting and assembly machinery component 50 homolog A-like [K07277]
  map1lc3b (133443856): microtubule-associated proteins 1A/1B light chain 3B [K10435]
  gabarapl2 (133443914): gamma-aminobutyric acid receptor-associated protein-like 2 [K08341]
  bcl2l13 (133443970): bcl-2-like protein 13 [K15485]
  hrasa (133444043): HRas proto-oncogene, GTPase a [K02833]
  ambra1b (133444077): activating molecule in BECN1-regulated autophagy protein 1B isoform X1 [K17985]
  arih1 (133444204): E3 ubiquitin-protein ligase arih1 [K11968; EC 2.3.2.31]
  fkbp16 (133444254): FKBP prolyl isomerase 16 [K09574; EC 5.2.1.8]
  kras (133444386): GTPase KRas isoform X1 [K07827]
  tbc1d15 (133444473): TBC1 domain family member 15 [K20168]
  siah1 (133444503): E3 ubiquitin-protein ligase Siah1 isoform X1 [K04506; EC 2.3.2.27]
  133444511: E3 ubiquitin ligase SMURF1/2 [K04678; EC 2.3.2.26]
  csnk2a2b (133444642): casein kinase II subunit alpha' isoform X1 [K03097; EC 2.7.11.1]
  rab5b (133445789): ras-related protein Rab-5B [K07888]
  fundc1 (133445806): FUN14 domain-containing protein 1 [K17986]
  map1lc3c (133446126): microtubule-associated proteins 1A/1B light chain 3C [K10435]
  133446132: Ras-related protein M-Ras [K07831]
  mapk9 (133446927): mitogen-activated protein kinase 9 [K04440; EC 2.7.11.24]
  map1lc3cl (133447593): microtubule-associated proteins 1A/1B light chain 3C [K10435]
  sqstm1 (133447744): sequestosome-1 [K14381]
  tomm20b (133448115): mitochondrial import receptor subunit TOM20 homolog B [K17770]
  sp1 (133448301): transcription factor Sp1 isoform X1 [K04684]
  133448364: proto-oncogene tyrosine-protein kinase Src-like isoform X1 [K05704; EC 2.7.10.2]
  mon1bb (133448643): vacuolar fusion protein MON1 homolog B [K20195]
  rab7a (133448771): ras-related protein Rab-7a [K07897; EC 3.6.5.2]
  tfeb (133448787): transcription factor EB isoform X1 [K15590]
  mon1a (133448981): vacuolar fusion protein MON1 homolog A [K20195]
  tfe3b (133448988): transcription factor E3b isoform X1 [K09105]
  map1lc3a (133449202): microtubule-associated proteins 1A/1B light chain 3A [K10435]
  mitfa (133449522): melanocyte inducing transcription factor a isoform X1 [K09455]
  133449583: bcl-2-like protein 1 [K04570]
  mtx3 (133450430): metaxin-3 isoform X1 [K17776]
  vcp (133450442): transitional endoplasmic reticulum ATPase [K13525]
  usp30 (133450477): ubiquitin carboxyl-terminal hydrolase 30 isoform X1 [K11851; EC 3.4.19.12]
  133450534: Rab5 GDP/GTP exchange factor [K20131]
  133450814: TNF receptor-associated factor 2 [K03173; EC 2.3.2.27]
  pgam5 (133451381): serine/threonine-protein phosphatase PGAM5, mitochondrial isoform X1 [K15637; EC 3.1.3.16]
  133451572: serine/threonine-protein kinase ULK1-like [K21357; EC 2.7.11.1]
  bnip3la (133451627): BCL2 interacting protein 3 like a [K15465]
  133451783: transcription factor AP-1 [K04448]
  133451804: prohibitin-2-like [K17081]
  133452308: transcription factor AP-1 [K04448]
  zgc:136908 (133452596): transitional endoplasmic reticulum ATPase [K13525]
  mul2 (133452663): mitochondrial ubiquitin ligase activator of nfkb 1-A [K15688; EC 2.3.2.27]
  rhot1b (133452752): mitochondrial Rho GTPase 1b [K07870; EC 3.6.5.-]
  atg9b (133452830): autophagy-related protein 9B [K17907]
  133452968: mitofusin 1 [K21356; EC 3.6.5.-]
  mul3 (133452975): E3 ubiquitin-protein ligase MUL1 [K15688; EC 2.3.2.27]
  133453062: transcription factor AP-1 [K04448]
  zgc:73226 (133454564): BCL2/adenovirus E1B 19 kDa protein-interacting protein 3 [K15464]
  marchf5l (133454636): E3 ubiquitin-protein ligase MARCHF5 [K10660; EC 2.3.2.27]
  mapk10 (133454946): mitogen-activated protein kinase 10 isoform X1 [K04440; EC 2.7.11.24]
  traf2b (133455207): TNF receptor-associated factor 2 [K03173; EC 2.3.2.27]
  ulk1b (133455355): serine/threonine-protein kinase ULK1 isoform X1 [K21357; EC 2.7.11.1]
  bnip3lb (133455410): BCL2 interacting protein 3 like b [K15465]
  bcl2l1 (133456602): bcl-2-like protein 1 [K04570]
  src (133456661): proto-oncogene tyrosine-protein kinase Src isoform X1 [K05704; EC 2.7.10.2]
  pink1 (133456673): serine/threonine-protein kinase PINK1, mitochondrial isoform X1 [K05688; EC 2.7.11.1]
  mul1 (133456675): mitochondrial ubiquitin ligase activator of NFKB 1 [K15688; EC 2.3.2.27]
  133456836: microphthalmia-associated transcription factor [K09455]
  tfe3a (133456965): transcription factor E3a [K09105]
  huwe1 (133457202): E3 ubiquitin-protein ligase HUWE1 isoform X1 [K10592; EC 2.3.2.26]
  e2f1 (133457490): transcription factor E2F1 [K17454]
  mfn2 (133457549): mitofusin-2 [K06030; EC 3.6.5.-]
  133457551: mitofusin 2 [K06030; EC 3.6.5.-]
  133457671: prohibitin-2-like [K17081]
  fkbp8 (133458116): peptidyl-prolyl cis-trans isomerase FKBP8 [K09574; EC 5.2.1.8]
  jun (133458200): transcription factor AP-1 [K04448]
  tomm70 (133458226): mitochondrial import receptor subunit TOM70 [K17768]
  mfn1b (133458469): mitofusin-1b [K21356; EC 3.6.5.-]
  opa1 (133458497): dynamin-like 120 kDa protein, mitochondrial isoform X1 [K17079; EC 3.6.5.5]
  uba52 (133458563): ubiquitin-60S ribosomal protein L40 [K02927]
  133458675: casein kinase II subunit alpha'-like isoform X1 [K03097; EC 2.7.11.1]
  rabgef1 (133459296): rab5 GDP/GTP exchange factor [K20131]
  usp8 (133459930): ubiquitin carboxyl-terminal hydrolase 8 isoform X1 [K11839; EC 3.4.19.12]
  si:dkey-71l1.1 (133460281): mitochondrial import receptor subunit TOM40B [K11518]
  foxo6b (133460561): forkhead box protein O6b [K09408]
  133460597: mitochondrial import receptor subunit TOM40 homolog [K11518]
  133460598: mitochondrial import receptor subunit TOM40 homolog [K11518]
  tomm7 (133461107): mitochondrial import receptor subunit TOM7 homolog [K17771]
  csnk2b (133461322): casein kinase II subunit beta [K03115]
  rab5aa (133461528): RAB5A, member RAS oncogene family, a [K07887]
  tax1bp1a (133461636): tax1-binding protein 1 homolog A isoform X1 [K21347]
  rras2 (133461803): ras-related protein R-Ras2 [K07830]
  hif1aa (133462011): hypoxia inducible factor 1 subunit alpha a [K08268]
  eif2ak3 (133462047): eukaryotic translation initiation factor 2-alpha kinase 3 [K08860; EC 2.7.11.1]
  atg9a (133462317): autophagy-related protein 9A [K17907]
  foxo3a (133462594): forkhead box protein O3a [K09408]
  mapk8a (133463188): mitogen-activated protein kinase 8 isoform X1 [K04440; EC 2.7.11.24]
  prkn (133463368): E3 ubiquitin-protein ligase parkin isoform X1 [K04556; EC 2.3.2.31]
  133463431: E3 ubiquitin-protein ligase AMFR [K10636; EC 2.3.2.36]
  rps27a (133463736): ubiquitin-40S ribosomal protein S27a [K02977]
  mtx2 (133463804): metaxin-2 [K17776]
  marchf5 (133463824): E3 ubiquitin-protein ligase MARCH5 [K10660; EC 2.3.2.27]
  tomm20a (133463868): translocase of outer mitochondrial membrane 20 [K17770]
  bnip4 (133464003): BCL2 interacting protein 4 [K15464]

[Compounds on the reference map, across all species]
GDP; GTP

[Related pathways]
  Autophagy - animal; Apoptosis
